Malonyl-CoA biosynthesis in Bilophila wadsworthia 3_1_6

Class: Lipid metabolism. Proteins placed by automatic annotation (unreviewed entries).

Sub-pathway: malonyl-CoA from acetyl-CoA
Step 1 of 1: acetyl-CoA carboxytransferase (EC 2.1.3.15). Genes: HMPREF0179_01810 (E5Y6J7)
  N(6)-carboxybiotinyl-L-lysyl-[protein] + acetyl-CoA = N(6)-biotinyl-L-lysyl-[protein] + malonyl-CoA [RHEA:54728]
